Organism: Hymenobacter gelipurpurascens. Proteins placed by automatic annotation (unreviewed entries).

Sub-pathway: L-leucine from 3-methyl-2-oxobutanoate
Step 2 of 4: 3-isopropylmalate dehydratase (EC 4.2.1.33). Genes: leuC (SAMN06265337_0080, A0A212T0K1), leuD (SAMN06265337_0079, A0A212T0K8)
  (2R,3S)-3-isopropylmalate = (2S)-2-isopropylmalate [RHEA:32287]
Step 3 of 4: 3-isopropylmalate dehydrogenase (EC 1.1.1.85). Genes: leuB (SAMN06265337_0078, A0A212T0J2)
  (2R,3S)-3-isopropylmalate + NAD(+) = 4-methyl-2-oxopentanoate + CO2 + NADH [RHEA:32271]
Step 4 of 4: branched-chain-amino-acid transaminase (EC 2.6.1.42). Genes: SAMN06265337_2605 (A0A212UA28)
  L-leucine + 2-oxoglutarate = 4-methyl-2-oxopentanoate + L-glutamate [RHEA:18321]
  L-valine + 2-oxoglutarate = 3-methyl-2-oxobutanoate + L-glutamate [RHEA:24813]
  L-isoleucine + 2-oxoglutarate = (S)-3-methyl-2-oxopentanoate + L-glutamate [RHEA:24801]
Step 4 of 4: branched-chain-amino-acid transaminase (EC 2.6.1.42). Genes: ilvE (SAMN06265337_0087, A0A212T0P9)
  L-isoleucine + 2-oxoglutarate = (S)-3-methyl-2-oxopentanoate + L-glutamate [RHEA:24801]
  L-valine + 2-oxoglutarate = 3-methyl-2-oxobutanoate + L-glutamate [RHEA:24813]
  L-leucine + 2-oxoglutarate = 4-methyl-2-oxopentanoate + L-glutamate [RHEA:18321]

Pathway: L-leucine biosynthesis (amino-acid biosynthesis) in Hymenobacter gelipurpurascens.
